Mannose degradation

Organism: Quercus lobata
Source: Plant Reactome R-QLO-1119595; GO: mannose catabolic process (GO:0019309)

Inferred computationally, by protein orthology, from the curated rice pathway; names of forms and residue numbers follow that pathway's proteins.

Parent pathway: Carbohydrate metabolism

Steps in order:

Step 1. Mannokinase
Equation: Man + ATP → Man6P + ADP
Location: cytosol
Enzyme or catalyst: LOC115981819, mannokinase activity (EC 2.7.1.7)
Where:
  Man = D-mannopyranose
  Man6P = D-mannopyranose 6-phosphate(2-)
Followed by: step 2
Leads on, in another pathway, to: Conversion of M6P to M1P (in GDP-mannose metabolism); Conversion of F6P to M6P (in GDP-mannose metabolism)

Step 2. mannose-6-phosphate->fructose-6-phosphate
Equation: Man6P → Fru(6)P
Location: cytosol
Where:
  Fru(6)P = beta-D-fructofuranose 6-phosphate(2-)
Follows, from another pathway: Conversion of G6P to F6P (in Ascorbate biosynthesis)

Genes (1): LOC115981819